# Galactose metabolism - Fervidobacterium pennivorans
KEGG pathway fpe00052
Organism: Fervidobacterium pennivorans (Prokaryotes > Bacteria > Thermotogota > Fervidobacterium)
Genes are placed on KEGG's reference pathway by orthology. The organism may not use every step.
Class: Metabolism > Carbohydrate metabolism

## Galactose degradation, Leloir pathway, galactose => alpha-D-glucose-1P (module M00632, complete in this genome)
(1) D-Galactose <=> alpha-D-Galactose (R10619, EC 5.1.3.3). Catalysed by aldose 1-epimerase: Ferpe_1907.
(2) alpha-D-Galactose => alpha-D-Galactose 1-phosphate. ATP + alpha-D-Galactose <=> ADP + alpha-D-Galactose 1-phosphate (R01092, EC 2.7.1.6). Catalysed by galactokinase: Ferpe_0844.
(3) alpha-D-Galactose 1-phosphate + UDP-glucose <=> UDP-alpha-D-galactose + D-Glucose 1-phosphate. UDP-glucose + alpha-D-Galactose 1-phosphate <=> D-Glucose 1-phosphate + UDP-alpha-D-galactose (R00955, EC 2.7.7.12). Catalysed by UDPglucose--hexose-1-phosphate uridylyltransferase: Ferpe_0462, Ferpe_0845.
(4) UDP-alpha-D-galactose <=> UDP-glucose. UDP-glucose <=> UDP-alpha-D-galactose (R00291, EC 5.1.3.2). Catalysed by UDP-glucose 4-epimerase: Ferpe_0384, Ferpe_1485.

## Further reactions
D-Tagatose 6-phosphate <=> D-Tagatose 1,6-bisphosphate. D-Tagatose 6-phosphate + ATP <=> D-Tagatose 1,6-bisphosphate + ADP (R03236, EC 2.7.1.11). Catalysed by 6-phosphofructokinase 1: Ferpe_1975; 6-phosphofructokinase 2: Ferpe_1774; ATP-dependent phosphofructokinase / diphosphate-dependent phosphofructokinase: Ferpe_1452, Ferpe_1765.
D-Tagatose 6-phosphate <=> D-Tagatose 1,6-bisphosphate. CTP + D-Tagatose 6-phosphate <=> CDP + D-Tagatose 1,6-bisphosphate (R03237, EC 2.7.1.11). Catalysed by 6-phosphofructokinase 1: Ferpe_1975; 6-phosphofructokinase 2: Ferpe_1774.
D-Tagatose 6-phosphate <=> D-Tagatose 1,6-bisphosphate. UTP + D-Tagatose 6-phosphate <=> UDP + D-Tagatose 1,6-bisphosphate (R03238, EC 2.7.1.11). Catalysed by 6-phosphofructokinase 1: Ferpe_1975; 6-phosphofructokinase 2: Ferpe_1774.
D-Tagatose 6-phosphate <=> D-Tagatose 1,6-bisphosphate. ITP + D-Tagatose 6-phosphate <=> IDP + D-Tagatose 1,6-bisphosphate (R03239, EC 2.7.1.11). Catalysed by 6-phosphofructokinase 1: Ferpe_1975; 6-phosphofructokinase 2: Ferpe_1774.
Lactose => alpha-D-Glucose + D-Galactose. Lactose + H2O <=> alpha-D-Glucose + D-Galactose (R01678, EC 3.2.1.23). Catalysed by beta-galactosidase: Ferpe_1843.
alpha-D-Glucose <=> alpha-D-Glucose 6-phosphate. ATP + alpha-D-Glucose <=> ADP + alpha-D-Glucose 6-phosphate (R01786, EC 2.7.1.2). Catalysed by glucokinase: Ferpe_0326, Ferpe_1021.
Galactan => D-Galactose. Galactan + H2O <=> D-Galactose + Galactan (R01105, EC 3.2.1.23). Catalysed by beta-galactosidase: Ferpe_1843; beta-galactosidase: Ferpe_0817, Ferpe_0848.
alpha-D-Galactosyl-(1->3)-1D-myo-inositol <=> D-Galactose + myo-Inositol. alpha-D-Galactosyl-(1->3)-1D-myo-inositol + H2O <=> myo-Inositol + D-Galactose (R01194, EC 3.2.1.22). Catalysed by alpha-galactosidase: Ferpe_0846.
Raffinose => Sucrose. Raffinose + H2O <=> D-Galactose + Sucrose (R01103, EC 3.2.1.22). Catalysed by alpha-galactosidase: Ferpe_0846.
Sucrose => D-Glucose + D-Fructose. Sucrose + H2O <=> D-Fructose + D-Glucose (R00801, EC 3.2.1.20). Catalysed by alpha-glucosidase: Ferpe_1831.
Melibiose => D-Galactose + D-Glucose. Melibiose + H2O <=> D-Galactose + D-Glucose (R01101, EC 3.2.1.22). Catalysed by alpha-galactosidase: Ferpe_0846.
Stachyose => D-Galactose + Raffinose. Stachyose + H2O <=> Raffinose + D-Galactose (R03634, EC 3.2.1.22). Catalysed by alpha-galactosidase: Ferpe_0846.
D-Gal alpha 1->6D-Gal alpha 1->6D-Glucose => Melibiose + D-Galactose. D-Gal alpha 1->6D-Gal alpha 1->6D-Glucose + H2O <=> D-Galactose + Melibiose (R05549, EC 3.2.1.22). Catalysed by alpha-galactosidase: Ferpe_0846.
D-Glucose 1-phosphate <=> alpha-D-Glucose 6-phosphate (R00959, EC 5.4.2.2). Catalysed by phosphoglucomutase: Ferpe_1295.
3-beta-D-Galactosyl-sn-glycerol <=> Glycerol + D-Galactose. 3-beta-D-Galactosyl-sn-glycerol + H2O <=> D-Galactose + Glycerol (R01104, EC 3.2.1.22). Catalysed by alpha-galactosidase: Ferpe_0846.
Epimelibiose <=> D-Mannose + D-Galactose. Epimelibiose + H2O <=> D-Mannose + D-Galactose (R01329, EC 3.2.1.22). Catalysed by alpha-galactosidase: Ferpe_0846.
Melibiitol <=> D-Sorbitol + D-Galactose. Melibiitol + H2O <=> D-Sorbitol + D-Galactose (R02926, EC 3.2.1.22). Catalysed by alpha-galactosidase: Ferpe_0846.

## Modules complete in this genome
Galactose degradation, Leloir pathway, galactose => alpha-D-glucose-1P (M00632)
UDP-Gal biosynthesis, Gal => UDP-Gal (M00554)
